# RPL26
Organism: Homo sapiens
Modification: phosphorylation
Evidence: text mining, prediction, high-throughput screens or automatic expansion of pathway diagrams; not curated as such by hand; the effect may be indirect
Protein name: Large ribosomal subunit protein uL24

Proteins and sites reported downstream:
TP53: Ser15 [REACH; PMID 16213212]